L-histidine degradation into L-glutamate in Naegleria fowleri

Class: Amino-acid degradation. Proteins placed by automatic annotation (unreviewed entries).

Sub-pathway: N-formimidoyl-L-glutamate from L-histidine
Step 1 of 3: histidine ammonia-lyase (EC 4.3.1.3). Genes: FDP41_001189 (A0A6A5BXF2)
  L-histidine = trans-urocanate + NH4(+) [RHEA:21232]
Step 2 of 3: urocanate hydratase (EC 4.2.1.49). Genes: FDP41_008371 (A0A6A5BGJ7)
  4-imidazolone-5-propanoate = trans-urocanate + H2O [RHEA:13101]
Step 3 of 3: imidazolonepropionase (EC 3.5.2.7). Genes: FDP41_003425 (A0A6A5BHU3)
  4-imidazolone-5-propanoate + H2O = N-formimidoyl-L-glutamate [RHEA:23660]
